# Pyruvate metabolism - Hirschia baltica
KEGG pathway hba00620
Organism: Hirschia baltica (Prokaryotes > Bacteria > Alphaproteobacteria > Hirschia)
The steps and any description are KEGG's general ones. This genome's genes are matched to them by orthology.
Class: Metabolism > Carbohydrate metabolism

Pyruvate oxidation, pyruvate => acetyl-CoA (module M00307, complete in this genome)
1. Pyruvate + Thiamin diphosphate => 2-(alpha-Hydroxyethyl)thiamine diphosphate. Pyruvate + Thiamin diphosphate <=> 2-(alpha-Hydroxyethyl)thiamine diphosphate + CO2 (R00014, EC 1.2.4.1). Catalysed by pyruvate dehydrogenase E1 component subunit alpha: Hbal_1688; pyruvate dehydrogenase E1 component subunit beta: Hbal_1687.
2. 2-(alpha-Hydroxyethyl)thiamine diphosphate + Enzyme N6-(lipoyl)lysine <=> [Dihydrolipoyllysine-residue acetyltransferase] S-acetyldihydrolipoyllysine + Thiamin diphosphate (R03270, EC 1.2.4.1). Catalysed by pyruvate dehydrogenase E1 component subunit alpha: Hbal_1688; pyruvate dehydrogenase E1 component subunit beta: Hbal_1687.
3. [Dihydrolipoyllysine-residue acetyltransferase] S-acetyldihydrolipoyllysine <=> Acetyl-CoA + Enzyme N6-(dihydrolipoyl)lysine. Acetyl-CoA + Enzyme N6-(dihydrolipoyl)lysine <=> CoA + [Dihydrolipoyllysine-residue acetyltransferase] S-acetyldihydrolipoyllysine (R02569, EC 2.3.1.12). Catalysed by pyruvate dehydrogenase E2 component (dihydrolipoyllysine-residue acetyltransferase): Hbal_1686.
- Alternative to steps 1-3: Pyruvate => Acetyl-CoA. Pyruvate + CoA + NAD+ <=> Acetyl-CoA + CO2 + NADH + H+ (R00209, EC 1.2.1.104). Catalysed by pyruvate dehydrogenase E1 component subunit alpha: Hbal_1688; pyruvate dehydrogenase E1 component subunit beta: Hbal_1687; dihydrolipoyl dehydrogenase: Hbal_1617, Hbal_1685, Hbal_2239; pyruvate dehydrogenase E2 component (dihydrolipoyllysine-residue acetyltransferase): Hbal_1686.
4. Enzyme N6-(dihydrolipoyl)lysine <=> Enzyme N6-(lipoyl)lysine. Enzyme N6-(dihydrolipoyl)lysine + NAD+ <=> Enzyme N6-(lipoyl)lysine + NADH + H+ (R07618, EC 1.8.1.4). Catalysed by dihydrolipoyl dehydrogenase: Hbal_1617, Hbal_1685, Hbal_2239.

CAM (Crassulacean acid metabolism), dark (module M00168, complete in this genome)
1. Phosphoenolpyruvate + CO2 => Oxaloacetate. Orthophosphate + Oxaloacetate <=> H2O + Phosphoenolpyruvate + CO2 (R00345, EC 4.1.1.31). Catalysed by phosphoenolpyruvate carboxylase: Hbal_1952.
2. Oxaloacetate <=> (S)-Malate. (S)-Malate + NAD+ <=> Oxaloacetate + NADH + H+ (R00342, EC 1.1.1.37). Catalysed by malate dehydrogenase: Hbal_2253.

CAM (Crassulacean acid metabolism), light (module M00169, complete in this genome)
1. (S)-Malate <=> Pyruvate + CO2. (S)-Malate + NADP+ <=> Pyruvate + CO2 + NADPH + H+ (R00216, EC 1.1.1.40). Catalysed by malate dehydrogenase (oxaloacetate-decarboxylating)(NADP+): Hbal_3099.
2. Pyruvate <=> Phosphoenolpyruvate. ATP + Pyruvate + Orthophosphate <=> AMP + Phosphoenolpyruvate + Diphosphate (R00206, EC 2.7.9.1). Catalysed by pyruvate, orthophosphate dikinase: Hbal_1127.

Further reactions
- Phosphoenolpyruvate => Pyruvate. ATP + Pyruvate <=> ADP + Phosphoenolpyruvate (R00200, EC 2.7.1.40). Catalysed by pyruvate kinase: Hbal_1543.
- Acetate <=> Acetyl adenylate. ATP + Acetate <=> Diphosphate + Acetyl adenylate (R00316, EC 6.2.1.1). Catalysed by acetyl-CoA synthetase: Hbal_1679.
- Acetyl adenylate <=> Acetyl-CoA. Acetyl adenylate + CoA <=> AMP + Acetyl-CoA (R00236, EC 6.2.1.1). Catalysed by acetyl-CoA synthetase: Hbal_1679.
- Acetyl-CoA => Acetoacetyl-CoA. 2 Acetyl-CoA <=> CoA + Acetoacetyl-CoA (R00238, EC 2.3.1.9). Catalysed by acetyl-CoA C-acetyltransferase: Hbal_0930, Hbal_2198.
- Acetyl-CoA => Malonyl-CoA. ATP + Acetyl-CoA + HCO3- <=> ADP + Orthophosphate + Malonyl-CoA (R00742, EC 6.4.1.2). Catalysed by acetyl-CoA carboxylase, biotin carboxylase subunit: Hbal_1902; acetyl-CoA carboxylase carboxyl transferase subunit alpha: Hbal_0791; acetyl-CoA carboxylase carboxyl transferase subunit beta: Hbal_2343; acetyl-CoA carboxylase biotin carboxyl carrier protein: Hbal_1901.
- Acetyl-CoA => alpha-Isopropylmalate. alpha-Isopropylmalate + CoA <=> Acetyl-CoA + 3-Methyl-2-oxobutanoic acid + H2O (R01213, EC 2.3.3.13). Catalysed by 2-isopropylmalate synthase: Hbal_0478.
- (R)-Lactate => Pyruvate. (R)-Lactate + 2 Ferricytochrome c <=> Pyruvate + 2 Ferrocytochrome c + 2 H+ (R00197, EC 1.1.2.4). Catalysed by D-lactate dehydrogenase (cytochrome): Hbal_1499.
- Phosphoenolpyruvate => Pyruvate. Nucleoside triphosphate + Pyruvate <=> NDP + Phosphoenolpyruvate (R02320, EC 2.7.1.40). Catalysed by pyruvate kinase: Hbal_1543.
- (S)-Malate <=> Fumarate. (S)-Malate <=> Fumarate + H2O (R01082, EC 4.2.1.2). Catalysed by fumarate hydratase, class II: Hbal_0437.
- Ethanol <=> Acetaldehyde. Ethanol + NADP+ <=> Acetaldehyde + NADPH + H+ (R00746, EC 1.1.1.2). Catalysed by alcohol/geraniol dehydrogenase (NADP+): Hbal_1174.
- Acetaldehyde <=> Acetate. Acetaldehyde + NADP+ + H2O <=> Acetate + NADPH + H+ (R00711, EC 1.2.1.-). Catalysed by aldehyde dehydrogenase: Hbal_2744.
- Ethanol <=> Acetaldehyde. Ethanol + NAD+ <=> Acetaldehyde + NADH + H+ (R00754, EC 1.1.1.1). Catalysed by S-(hydroxymethyl)glutathione dehydrogenase / alcohol dehydrogenase: Hbal_2865.
- (R)-S-Lactoylglutathione => (R)-Lactate. (R)-S-Lactoylglutathione + H2O <=> Glutathione + (R)-Lactate (R01736, EC 3.1.2.6). Catalysed by hydroxyacylglutathione hydrolase: Hbal_1112, Hbal_2356.
- (R)-S-Lactoylglutathione <=> Methylglyoxal. (R)-S-Lactoylglutathione <=> Glutathione + Methylglyoxal (R02530, EC 4.4.1.5). Catalysed by lactoylglutathione lyase: Hbal_3122.

Other genes on the map
- Hbal_2679: FMN-dependent alpha-hydroxy acid dehydrogenase [K29125; EC 1.1.5.15]
- Hbal_2760: FMN-dependent alpha-hydroxy acid dehydrogenase [K29125; EC 1.1.5.15]

Modules complete in this genome
- CAM (Crassulacean acid metabolism), dark (M00168)
- Pyruvate oxidation, pyruvate => acetyl-CoA (M00307)
- CAM (Crassulacean acid metabolism), light (M00169)
